Gut microbiome atlas model msp_0667: D-Glutamine and D-glutamate metabolism
Organism: unclassified Prevotellaceae (metagenomic species pangenome msp_0667)
3 reactions.
The model file names no subsystems; reactions are grouped by the subsystem or pathway that their identifiers have in BiGG, VMH, KEGG or MetaCyc, so a group may be only a fragment of its pathway.

1. L-Glutamate racemase (rxn00193), EC 5.1.1.3
   L-Glutamate <=> D-Glutamate  (cytosol)

2. UDP-N-acetylmuramoyl-L-alanine:D-glutamate ligase(ADP-forming) (rxn02008), EC 6.3.2.9
   ATP + D-Glutamate + UDP-N-acetylmuramoyl-L-alanine => ADP + Phosphate + H+ + UDP-N-acetylmuramoyl-L-alanyl-D-glutamate  (cytosol)

3. UDP-N-acetylmuramate:L-alanine ligase (ADP-forming) (rxn02286), EC 6.3.2.8
   ATP + L-Alanine + UDP-MurNAc => ADP + Phosphate + H+ + UDP-N-acetylmuramoyl-L-alanine  (cytosol)